Organism: Beta vulgaris subsp. vulgaris
Source: MapMan bin assignment (MapMan store resource 534)

Receptor-mediated nuclear transport (8):
bv1_015470_kxyq, bv2_033190_dtiq, bv2_040790_mrto, bv4_082770_xszq, bv5_110300_wtmy, bv5_122380_qatp, bv7_169980_egjd, bv7_179960_tqji

TREX/THO ribonucleoparticle (RNP) trafficking complex (15):
bv2_030180_spho, bv4_096960_cpou, bv7_172170_jxcg, bv1_013670_magq, bv6_136790_ukwe, bv8_183340_ymts, bv6_144510_fuip, bv6_155720_pauf, bv5_098740_ttwu, bv7_174340_fonh, bv8_194850_rqtm, bv7_162800_ynwe, bv7_180780_frty, bv8_199250_rgnt, bv7_160810_zhqs

TREX-2 ribonucleoparticle (RNP) trafficking complex (7):
bv5_121740_iamt, bv4_078340_jizi, bv4_094720_rwfa, bv_021440_eqye, bv_007760_erjc, bv5_116820_gfja, bv2_036760_itnn

MRNA regulation (3):
bv6_147230_nfqu, bv4_089090_dxgc, bv7_161100_ocxi

MapMan bin: RNA processing > RNA export
Identifier: 16.3
Parent bin: RNA processing
Child terms with annotated genes: RNA processing > RNA export > receptor-mediated nuclear transport (8); RNA processing > RNA export > TREX/THO ribonucleoparticle (RNP) trafficking complex (15); RNA processing > RNA export > TREX-2 ribonucleoparticle (RNP) trafficking complex (7); RNA processing > RNA export > mRNA export regulation (3)
